L-phenylalanine biosynthesis in [Clostridium] methylpentosum DSM 5476

Class: Amino-acid biosynthesis. Proteins placed by automatic annotation (unreviewed entries).

Sub-pathway: phenylpyruvate from prephenate
Step 1 of 1: prephenate dehydratase (EC 4.2.1.51); chorismate mutase (EC 5.4.99.5). Genes: CLOSTMETH_03276 (C0EH76)
  prephenate + H(+) = 3-phenylpyruvate + CO2 + H2O [RHEA:21648]
  chorismate = prephenate [RHEA:13897]
